# Mycolic acid biosynthesis - Microbacterium albipurpureum
KEGG pathway malp00074
Organism: Microbacterium albipurpureum (Prokaryotes > Bacteria > Actinomycetota > Microbacterium)
Derived from the reference map by orthology, which does not show that the pathway is active here.
Class: Metabolism > Lipid metabolism

[Reactions]
Acetyl-CoA => Malonyl-CoA. ATP + Acetyl-CoA + HCO3- <=> ADP + Orthophosphate + Malonyl-CoA (R00742, EC 6.4.1.2). Catalysed by acetyl-CoA/propionyl-CoA/long-chain acyl-CoA carboxylase, biotin carboxylase, biotin carboxyl carrier protein: QSU92_14080.
Malonyl-CoA + Acyl-carrier protein => Malonyl-[acyl-carrier protein]. Malonyl-CoA + Acyl-carrier protein <=> CoA + Malonyl-[acyl-carrier protein] (R01626, EC 2.3.1.39). Catalysed by [acyl-carrier-protein] S-malonyltransferase: QSU92_17350.
Very-long-chain acyl-CoA => Very-long-chain alpha-carboxyacyl-CoA. ATP + Very-long-chain acyl-CoA + HCO3- <=> ADP + Orthophosphate + Very-long-chain alpha-carboxyacyl-CoA (R13256, EC 6.4.1.-). Catalysed by acetyl-CoA/propionyl-CoA/long-chain acyl-CoA carboxylase, biotin carboxylase, biotin carboxyl carrier protein: QSU92_14080.
Apo-[acyl-carrier protein] => Acyl-carrier protein. CoA + Apo-[acyl-carrier protein] <=> Adenosine 3',5'-bisphosphate + Acyl-carrier protein (R01625, EC 2.7.8.7). Catalysed by holo-[acyl-carrier protein] synthase: QSU92_12705.

[Other genes on the map]
QSU92_17360: acyl carrier protein [K02078]
QSU92_14110
